MapMan bin: Coenzyme metabolism > phylloquinone biosynthesis > 2-succinylbenzoate:CoA ligase (MenE)
Species: Quercus lobata
Database: MapMan bin assignment (PLAZA 5.0)
Identifier: 7.14.4
Parent bin: Coenzyme metabolism > phylloquinone biosynthesis

Genes assigned to this bin (1):
- AAE14 (acyl-activating enzyme 14)
